A KEGG organism pathway
Organism: Serratia sarumanii (Prokaryotes > Bacteria > Enterobacteria > Serratia)
The steps and any description are KEGG's general ones. This genome's genes are matched to them by orthology.
Only part of this genome's gene assignments is listed here.

[Reaction sequence 1]
1. 5-Phospho-alpha-D-ribose 1-diphosphate + L-Glutamine => 5-Phosphoribosylamine. 5-Phosphoribosylamine + Diphosphate + L-Glutamate <=> L-Glutamine + 5-Phospho-alpha-D-ribose 1-diphosphate + H2O (R01072, EC 2.4.2.14). Catalysed by amidophosphoribosyltransferase: purF (SSARUM_003310).
2. 5-Phosphoribosylamine => 5'-Phosphoribosylglycinamide. ATP + 5-Phosphoribosylamine + Glycine <=> ADP + Orthophosphate + 5'-Phosphoribosylglycinamide (R04144, EC 6.3.4.13). Catalysed by phosphoribosylamine---glycine ligase: purD (SSARUM_000262).
3. 5'-Phosphoribosylglycinamide => 5'-Phosphoribosyl-N-formylglycinamide. 10-Formyltetrahydrofolate + 5'-Phosphoribosylglycinamide <=> Tetrahydrofolate + 5'-Phosphoribosyl-N-formylglycinamide (R04325, EC 2.1.2.2). Catalysed by phosphoribosylglycinamide formyltransferase 1: purN (SSARUM_003509). Alternatively: Formate + ATP + 5'-Phosphoribosylglycinamide <=> ADP + Orthophosphate + 5'-Phosphoribosyl-N-formylglycinamide (R06974, EC 6.3.1.21). Catalysed by phosphoribosylglycinamide formyltransferase 2: purT (SSARUM_002735).
4. 5'-Phosphoribosyl-N-formylglycinamide => 2-(Formamido)-N1-(5'-phosphoribosyl)acetamidine. ATP + 5'-Phosphoribosyl-N-formylglycinamide + L-Glutamine + H2O <=> ADP + Orthophosphate + 2-(Formamido)-N1-(5'-phosphoribosyl)acetamidine + L-Glutamate (R04463, EC 6.3.5.3). Catalysed by phosphoribosylformylglycinamidine synthase: purL (SSARUM_003637).
5. 2-(Formamido)-N1-(5'-phosphoribosyl)acetamidine => Aminoimidazole ribotide. ATP + 2-(Formamido)-N1-(5'-phosphoribosyl)acetamidine <=> ADP + Orthophosphate + Aminoimidazole ribotide (R04208, EC 6.3.3.1). Catalysed by phosphoribosylformylglycinamidine cyclo-ligase: purM (SSARUM_003508).
6. Aminoimidazole ribotide => 5-Carboxyamino-1-(5-phospho-D-ribosyl)imidazole. ATP + Aminoimidazole ribotide + HCO3- <=> ADP + Orthophosphate + 5-Carboxyamino-1-(5-phospho-D-ribosyl)imidazole (R07404, EC 6.3.4.18). Catalysed by 5-(carboxyamino)imidazole ribonucleotide synthase: purK (SSARUM_001071).
7. 5-Carboxyamino-1-(5-phospho-D-ribosyl)imidazole <=> 1-(5-Phospho-D-ribosyl)-5-amino-4-imidazolecarboxylate (R07405, EC 5.4.99.18). Catalysed by 5-(carboxyamino)imidazole ribonucleotide mutase: purE (SSARUM_001072).
8. 1-(5-Phospho-D-ribosyl)-5-amino-4-imidazolecarboxylate <=> 1-(5'-Phosphoribosyl)-5-amino-4-(N-succinocarboxamide)-imidazole. ATP + 1-(5-Phospho-D-ribosyl)-5-amino-4-imidazolecarboxylate + L-Aspartate <=> ADP + Orthophosphate + 1-(5'-Phosphoribosyl)-5-amino-4-(N-succinocarboxamide)-imidazole (R04591, EC 6.3.2.6). Catalysed by phosphoribosylaminoimidazole-succinocarboxamide synthase: SSARUM_003484.
9. 1-(5'-Phosphoribosyl)-5-amino-4-(N-succinocarboxamide)-imidazole <=> 1-(5'-Phosphoribosyl)-5-amino-4-imidazolecarboxamide. 1-(5'-Phosphoribosyl)-5-amino-4-(N-succinocarboxamide)-imidazole <=> Fumarate + 1-(5'-Phosphoribosyl)-5-amino-4-imidazolecarboxamide (R04559, EC 4.3.2.2). Catalysed by adenylosuccinate lyase: purB (SSARUM_001961).
10. 1-(5'-Phosphoribosyl)-5-amino-4-imidazolecarboxamide => 1-(5'-Phosphoribosyl)-5-formamido-4-imidazolecarboxamide. 10-Formyltetrahydrofolate + 1-(5'-Phosphoribosyl)-5-amino-4-imidazolecarboxamide <=> Tetrahydrofolate + 1-(5'-Phosphoribosyl)-5-formamido-4-imidazolecarboxamide (R04560, EC 2.1.2.3). Catalysed by phosphoribosylaminoimidazolecarboxamide formyltransferase / IMP cyclohydrolase: purH (SSARUM_000263).
11. 1-(5'-Phosphoribosyl)-5-formamido-4-imidazolecarboxamide <=> IMP. IMP + H2O <=> 1-(5'-Phosphoribosyl)-5-formamido-4-imidazolecarboxamide (R01127, EC 3.5.4.10). Catalysed by phosphoribosylaminoimidazolecarboxamide formyltransferase / IMP cyclohydrolase: purH.

[Reaction sequence 2]
1. IMP => Xanthosine 5'-phosphate. IMP + NAD+ + H2O <=> Xanthosine 5'-phosphate + NADH + H+ (R01130, EC 1.1.1.205). Catalysed by IMP dehydrogenase: guaB (SSARUM_003587).
2. Xanthosine 5'-phosphate => GMP. ATP + Xanthosine 5'-phosphate + Ammonia <=> AMP + Diphosphate + GMP (R01230, EC 6.3.5.2). Catalysed by GMP synthase (glutamine-hydrolysing): SSARUM_002469, guaA (SSARUM_003586), SSARUM_004180. Alternatively: ATP + Xanthosine 5'-phosphate + L-Glutamine + H2O <=> AMP + Diphosphate + GMP + L-Glutamate (R01231, EC 6.3.5.2). Catalysed by GMP synthase (glutamine-hydrolysing): SSARUM_002469, guaA, SSARUM_004180.
3. GMP <=> GDP. ATP + GMP <=> ADP + GDP (R00332, EC 2.7.4.8). Catalysed by guanylate kinase: gmk (SSARUM_004732).
4. GDP <=> GTP. ATP + GDP <=> ADP + GTP (R00330, EC 2.7.4.6). Catalysed by nucleoside-diphosphate kinase: ndk (SSARUM_003604).

[Reaction sequence 3]
1. IMP => N6-(1,2-Dicarboxyethyl)-AMP. GTP + IMP + L-Aspartate <=> GDP + Orthophosphate + N6-(1,2-Dicarboxyethyl)-AMP (R01135, EC 6.3.4.4). Catalysed by adenylosuccinate synthase: SSARUM_000329.
2. N6-(1,2-Dicarboxyethyl)-AMP => AMP. N6-(1,2-Dicarboxyethyl)-AMP <=> Fumarate + AMP (R01083, EC 4.3.2.2). Catalysed by adenylosuccinate lyase: purB.
3. AMP <=> ADP. ATP + AMP <=> 2 ADP (R00127, EC 2.7.4.3). Catalysed by adenylate kinase: adk (SSARUM_001038).
4. ADP <=> ATP. ATP + NDP <=> ADP + Nucleoside triphosphate (R00331, EC 2.7.4.6). Catalysed by nucleoside-diphosphate kinase: ndk.

[Reaction sequence 4]
1. ADP => dADP. dADP + Thioredoxin disulfide + H2O <=> Thioredoxin + ADP (R02017, EC 1.17.4.1). Catalysed by ribonucleoside-diphosphate reductase alpha chain: nrdA (SSARUM_003249), nrdE (SSARUM_003702); ribonucleoside-diphosphate reductase beta chain: nrdB (SSARUM_003250), nrdF (SSARUM_003703).
2. dADP <=> dATP. ATP + dADP <=> ADP + dATP (R01137, EC 2.7.4.6). Catalysed by nucleoside-diphosphate kinase: ndk.
3. New starting compound: GDP => dGDP. dGDP + Thioredoxin disulfide + H2O <=> GDP + Thioredoxin (R02019, EC 1.17.4.1). Catalysed by ribonucleoside-diphosphate reductase alpha chain: nrdA, nrdE; ribonucleoside-diphosphate reductase beta chain: nrdB, nrdF.
4. dGDP <=> dGTP. ATP + dGDP <=> ADP + dGTP (R01857, EC 2.7.4.6). Catalysed by nucleoside-diphosphate kinase: ndk.
5. New starting compound: CDP => dCDP. dCDP + Thioredoxin disulfide + H2O <=> Thioredoxin + CDP (R02024, EC 1.17.4.1). Catalysed by ribonucleoside-diphosphate reductase alpha chain: nrdA, nrdE; ribonucleoside-diphosphate reductase beta chain: nrdB, nrdF.
6. dCDP => dCTP. ATP + dCDP <=> ADP + dCTP (R02326, EC 2.7.4.6). Catalysed by nucleoside-diphosphate kinase: ndk.
7. New starting compound: UDP => dUDP. dUDP + Thioredoxin disulfide + H2O <=> Thioredoxin + UDP (R02018, EC 1.17.4.1). Catalysed by ribonucleoside-diphosphate reductase alpha chain: nrdA, nrdE; ribonucleoside-diphosphate reductase beta chain: nrdB, nrdF.
8. dUDP => dUTP. ATP + dUDP <=> ADP + dUTP (R02331, EC 2.7.4.6). Catalysed by nucleoside-diphosphate kinase: ndk.

[Reaction sequence 5 (genes listed for only part of it)]
1. AMP => IMP. Reaction R00181.
2. IMP => Inosine. IMP + H2O <=> Inosine + Orthophosphate (R01126, EC 3.1.3.5, 3.1.3.-). Catalysed by 5'-nucleotidase: SSARUM_001134; 5'/3'-nucleotidase: surE (SSARUM_000751); 5'-nucleotidase / UDP-sugar diphosphatase: ushA (SSARUM_001046); GMP/IMP 5'-nucleotidase: yrfG (SSARUM_004475).
3. From the substrate of step 1: AMP => Adenosine. AMP + H2O <=> Adenosine + Orthophosphate (R00183, EC 3.1.3.5). Catalysed by 5'-nucleotidase: SSARUM_001134; 5'/3'-nucleotidase: surE; 5'-nucleotidase / UDP-sugar diphosphatase: ushA.
4. Adenosine => Inosine. Adenosine + H2O <=> Inosine + Ammonia (R01560, EC 3.5.4.4). Catalysed by adenosine deaminase: add (SSARUM_002176), add (SSARUM_004562); purine-nucleoside/S-methyl-5'-thioadenosine phosphorylase / adenosine deaminase: yfiH (SSARUM_000799).
5. Inosine <=> Hypoxanthine. Inosine + Orthophosphate <=> Hypoxanthine + alpha-D-Ribose 1-phosphate (R01863, EC 2.4.2.1). Catalysed by purine-nucleoside phosphorylase: xapA (SSARUM_004084); purine-nucleoside phosphorylase: deoD (SSARUM_000592); purine-nucleoside/S-methyl-5'-thioadenosine phosphorylase / adenosine deaminase: yfiH; purine/pyrimidine-nucleoside phosphorylase: ppnP (SSARUM_000927).
6. Hypoxanthine => Xanthine. Reaction R01768 or R01769.
7. Xanthine => Urate. Reaction R02103 or R02107.

[Reaction sequence 6 (genes listed for only part of it)]
1. GMP => Guanosine. GMP + H2O <=> Guanosine + Orthophosphate (R01227, EC 3.1.3.5, 3.1.3.-). Catalysed by 5'-nucleotidase: SSARUM_001134; 5'/3'-nucleotidase: surE; 5'-nucleotidase / UDP-sugar diphosphatase: ushA; GMP/IMP 5'-nucleotidase: yrfG.
2. Guanosine <=> Guanine. Guanosine + Orthophosphate <=> Guanine + alpha-D-Ribose 1-phosphate (R02147, EC 2.4.2.1). Catalysed by purine-nucleoside phosphorylase: xapA; purine-nucleoside phosphorylase: deoD; purine-nucleoside/S-methyl-5'-thioadenosine phosphorylase / adenosine deaminase: yfiH; purine/pyrimidine-nucleoside phosphorylase: ppnP.
3. Guanine => Xanthine. Guanine + H2O <=> Xanthine + Ammonia (R01676, EC 3.5.4.3). Catalysed by guanine deaminase: guaD (SSARUM_002217).
4. Xanthine => Urate. Reaction R02103 or R02107.

[Further reactions]
* D-Ribose 5-phosphate => 5-Phospho-alpha-D-ribose 1-diphosphate. ATP + D-Ribose 5-phosphate <=> AMP + 5-Phospho-alpha-D-ribose 1-diphosphate (R01049, EC 2.7.6.1). Catalysed by ribose-phosphate pyrophosphokinase: prs (SSARUM_001922).
* 1-(5'-Phosphoribosyl)-5-amino-4-imidazolecarboxamide <=> 5-Amino-4-imidazolecarboxyamide. 1-(5'-Phosphoribosyl)-5-amino-4-imidazolecarboxamide + Diphosphate <=> 5-Amino-4-imidazolecarboxyamide + 5-Phospho-alpha-D-ribose 1-diphosphate (R04378, EC 2.4.2.7). Catalysed by adenine phosphoribosyltransferase: apt (SSARUM_001033).
* AMP => Adenine. AMP + H2O <=> Adenine + D-Ribose 5-phosphate (R00182, EC 3.2.2.4). Catalysed by AMP nucleosidase: SSARUM_003065; pyrimidine/purine-5'-nucleotide nucleosidase: ppnN (SSARUM_003785).
* Hypoxanthine => IMP. IMP + Diphosphate <=> Hypoxanthine + 5-Phospho-alpha-D-ribose 1-diphosphate (R01132, EC 2.4.2.8). Catalysed by hypoxanthine phosphoribosyltransferase: hpt (SSARUM_003999).
* Adenine <=> Deoxyadenosine. Deoxyadenosine + Orthophosphate <=> Adenine + 2-Deoxy-D-ribose 1-phosphate (R02557, EC 2.4.2.1). Catalysed by purine-nucleoside phosphorylase: xapA; purine-nucleoside phosphorylase: deoD.
* dAMP <=> dADP. ATP + dAMP <=> ADP + dADP (R01547, EC 2.7.4.3). Catalysed by adenylate kinase: adk.
* dAMP <=> Deoxyadenosine. dAMP + H2O <=> Deoxyadenosine + Orthophosphate (R02088, EC 3.1.3.5, 3.1.3.89). Catalysed by 5'-nucleotidase: SSARUM_001134; 5'/3'-nucleotidase: surE; 5'-deoxynucleotidase: yfbR (SSARUM_003285); 5'-nucleotidase / UDP-sugar diphosphatase: ushA.
* Deoxyadenosine => Deoxyinosine. Deoxyadenosine + H2O <=> Deoxyinosine + Ammonia (R02556, EC 3.5.4.4). Catalysed by adenosine deaminase: add.
* Deoxyinosine <=> Hypoxanthine. Deoxyinosine + Orthophosphate <=> Hypoxanthine + 2-Deoxy-D-ribose 1-phosphate (R02748, EC 2.4.2.1). Catalysed by purine-nucleoside phosphorylase: xapA; purine-nucleoside phosphorylase: deoD.
* AMP <=> Adenine. AMP + Diphosphate <=> Adenine + 5-Phospho-alpha-D-ribose 1-diphosphate (R00190, EC 2.4.2.7). Catalysed by adenine phosphoribosyltransferase: apt.
* Inosine <=> IMP. ATP + Inosine <=> ADP + IMP (R01131, EC 2.7.1.73). Catalysed by inosine kinase: SSARUM_001043.
* Inosine => Hypoxanthine. Inosine + H2O <=> Hypoxanthine + D-Ribose (R01770, EC 3.2.2.2). Catalysed by inosine/uridine nucleosidase: SSARUM_004266.
* Adenosine <=> Adenine. Adenosine + Orthophosphate <=> Adenine + alpha-D-Ribose 1-phosphate (R01561, EC 2.4.2.1). Catalysed by purine-nucleoside phosphorylase: xapA; purine-nucleoside phosphorylase: deoD; purine-nucleoside/S-methyl-5'-thioadenosine phosphorylase / adenosine deaminase: yfiH; purine/pyrimidine-nucleoside phosphorylase: ppnP.
* Xanthine => Xanthosine 5'-phosphate. Xanthosine 5'-phosphate + Diphosphate <=> Xanthine + 5-Phospho-alpha-D-ribose 1-diphosphate (R02142, EC 2.4.2.22, 2.4.2.8). Catalysed by hypoxanthine phosphoribosyltransferase: hpt; xanthine phosphoribosyltransferase: gpt (SSARUM_000846).
* Xanthosine 5'-phosphate => Xanthosine. Xanthosine 5'-phosphate + H2O <=> Xanthosine + Orthophosphate (R02719, EC 3.1.3.5). Catalysed by 5'-nucleotidase: SSARUM_001134; 5'/3'-nucleotidase: surE; 5'-nucleotidase / UDP-sugar diphosphatase: ushA.
* Xanthosine <=> Xanthine. Xanthosine + Orthophosphate <=> Xanthine + alpha-D-Ribose 1-phosphate (R02297, EC 2.4.2.1). Catalysed by purine-nucleoside phosphorylase: xapA; purine-nucleoside phosphorylase: deoD; purine/pyrimidine-nucleoside phosphorylase: ppnP.
* Allantoate => (S)-Ureidoglycine. Allantoate + H2O <=> (S)-Ureidoglycine + Ammonia + CO2 (R02423, EC 3.5.3.9). Catalysed by allantoate deiminase: hpxK (SSARUM_000819).
* (S)-Ureidoglycine => Glycine + Oxalureate. (S)-Ureidoglycine + Glyoxylate <=> Glycine + Oxalureate (R10908, EC 2.6.1.112). Catalysed by (S)-ureidoglycine---glyoxylate transaminase: SSARUM_000818.
* P1,P4-Bis(5'-adenosyl)tetraphosphate => ADP. P1,P4-Bis(5'-adenosyl)tetraphosphate + H2O <=> 2 ADP (R00125, EC 3.6.1.41). Catalysed by bis(5'-nucleosyl)-tetraphosphatase (symmetrical): apaH (SSARUM_000650).
* ATP => AMP. ATP + H2O <=> AMP + Diphosphate (R00087, EC 3.6.1.9). Catalysed by nucleoside triphosphate diphosphatase: mazG (SSARUM_000723).
* ATP => 3',5'-Cyclic AMP. ATP <=> 3',5'-Cyclic AMP + Diphosphate (R00089, EC 4.6.1.1). Catalysed by adenylate cyclase, class 1: SSARUM_000143.
* 3',5'-Cyclic AMP => AMP. 3',5'-Cyclic AMP + H2O <=> AMP (R00191, EC 3.1.4.17, 3.1.4.53). Catalysed by 3',5'-cyclic-nucleotide phosphodiesterase: SSARUM_001160; 3',5'-cyclic-AMP phosphodiesterase: cpdA (SSARUM_004094).
* ATP => dATP. ATP + Formate <=> dATP + CO2 + H2O (R11634, EC 1.1.98.6). Catalysed by ribonucleoside-triphosphate reductase (formate): nrdD (SSARUM_000426).
* GMP => IMP. IMP + Ammonia + NADP+ <=> GMP + NADPH + H+ (R01134, EC 1.7.1.7). Catalysed by GMP reductase: SSARUM_000704.
* GMP <=> Guanosine. ATP + Guanosine <=> ADP + GMP (R01228, EC 2.7.1.73). Catalysed by inosine kinase: SSARUM_001043.
* Guanine => GMP. GMP + Diphosphate <=> Guanine + 5-Phospho-alpha-D-ribose 1-diphosphate (R01229, EC 2.4.2.22, 2.4.2.8). Catalysed by hypoxanthine phosphoribosyltransferase: hpt; xanthine phosphoribosyltransferase: gpt.
* dGTP => dGMP. dGTP + H2O <=> dGMP + Diphosphate (R01855, EC 3.6.1.-). Catalysed by XTP/dITP diphosphohydrolase: SSARUM_004029.
* dGMP <=> Deoxyguanosine. dGMP + H2O <=> Deoxyguanosine + Orthophosphate (R01968, EC 3.1.3.5, 3.1.3.89). Catalysed by 5'-nucleotidase: SSARUM_001134; 5'/3'-nucleotidase: surE; 5'-deoxynucleotidase: yfbR; 5'-nucleotidase / UDP-sugar diphosphatase: ushA.
* dGMP <=> dGDP. ATP + dGMP <=> ADP + dGDP (R02090, EC 2.7.4.8). Catalysed by guanylate kinase: gmk.
* N6-Succino-2-amino-2'-deoxyadenylate => dZMP. N6-Succino-2-amino-2'-deoxyadenylate <=> dZMP + Fumarate (R12851, EC 4.3.2.2). Catalysed by adenylosuccinate lyase: purB.
* dZMP => dZDP. dZMP + ATP <=> dZDP + ADP (R12852, EC 2.7.4.8). Catalysed by guanylate kinase: gmk.
* dZDP => dZTP. dZDP + ATP <=> dZTP + ADP (R12853, EC 2.7.4.6). Catalysed by nucleoside-diphosphate kinase: ndk.
* Deoxyguanosine <=> Guanine. Deoxyguanosine + Orthophosphate <=> Guanine + 2-Deoxy-D-ribose 1-phosphate (R01969, EC 2.4.2.1). Catalysed by purine-nucleoside phosphorylase: xapA; purine-nucleoside phosphorylase: deoD.
* dGTP => Deoxyguanosine. dGTP + H2O <=> Deoxyguanosine + Triphosphate (R01856, EC 3.1.5.1). Catalysed by dGTPase: dgt (SSARUM_000718).
* GTP => GMP. GTP + H2O <=> GMP + Diphosphate (R00426, EC 3.6.1.9). Catalysed by nucleoside triphosphate diphosphatase: mazG.
* GTP => Guanosine 3'-diphosphate 5'-triphosphate. ATP + GTP <=> AMP + Guanosine 3'-diphosphate 5'-triphosphate (R00429, EC 2.7.6.5). Catalysed by GTP pyrophosphokinase: relA (SSARUM_000722); GTP diphosphokinase / guanosine-3',5'-bis(diphosphate) 3'-diphosphatase: spoT (SSARUM_004734).
* Guanosine 3'-diphosphate 5'-triphosphate <=> Guanosine 3',5'-bis(diphosphate). Guanosine 3'-diphosphate 5'-triphosphate + H2O <=> Guanosine 3',5'-bis(diphosphate) + Orthophosphate (R03409, EC 3.6.1.11, 3.6.1.40). Catalysed by exopolyphosphatase / guanosine-5'-triphosphate,3'-diphosphate pyrophosphatase: ppx (SSARUM_000118), ppx (SSARUM_003525).
* Guanosine 3',5'-bis(diphosphate) <=> GDP. Guanosine 3',5'-bis(diphosphate) + H2O <=> GDP + Diphosphate (R00336, EC 3.1.7.2). Catalysed by GTP diphosphokinase / guanosine-3',5'-bis(diphosphate) 3'-diphosphatase: spoT.
* GTP => 3',5'-Cyclic GMP. GTP <=> 3',5'-Cyclic GMP + Diphosphate (R00434, EC 4.6.1.1). Catalysed by adenylate cyclase, class 1: SSARUM_000143.
* 3',5'-Cyclic GMP => GMP. 3',5'-Cyclic GMP + H2O <=> GMP (R01234, EC 3.1.4.17). Catalysed by 3',5'-cyclic-nucleotide phosphodiesterase: SSARUM_001160.
* GTP => dGTP. GTP + Formate <=> dGTP + CO2 + H2O (R11633, EC 1.1.98.6). Catalysed by ribonucleoside-triphosphate reductase (formate): nrdD.
* ITP => IDP. ITP + H2O <=> IDP + Orthophosphate (R00719, EC 3.6.1.73). Catalysed by inosine/xanthosine triphosphatase: yjjX (SSARUM_000610).
* IDP <=> ITP. ATP + IDP <=> ADP + ITP (R00722, EC 2.7.4.6). Catalysed by nucleoside-diphosphate kinase: ndk.
* ITP => IMP. ITP + H2O <=> IMP + Diphosphate (R00720, EC 3.6.1.66). Catalysed by XTP/dITP diphosphohydrolase: SSARUM_004029; nucleoside triphosphate diphosphatase: mazG.
* ADP-ribose => D-Ribose 5-phosphate. ADP-ribose + H2O <=> AMP + D-Ribose 5-phosphate (R01054, EC 3.6.1.13, 3.6.1.-). Catalysed by ADP-ribose diphosphatase: nudF (SSARUM_004096); ADP compounds hydrolase: nudE (SSARUM_004473).
* alpha-D-Ribose 1-phosphate <=> D-Ribose 5-phosphate (R01057, EC 5.4.2.2, 5.4.2.7). Catalysed by phosphoglucomutase: pgm (SSARUM_001148); phosphopentomutase: deoB (SSARUM_000591).
* XTP => Xanthosine 5'-phosphate. XTP + H2O <=> Xanthosine 5'-phosphate + Diphosphate (R02720, EC 3.6.1.66). Catalysed by XTP/dITP diphosphohydrolase: SSARUM_004029.
* dIDP <=> dITP. ATP + dIDP <=> ADP + dITP (R03530, EC 2.7.4.6). Catalysed by nucleoside-diphosphate kinase: ndk.
* dITP => 2'-Deoxyinosine 5'-phosphate. dITP + H2O <=> 2'-Deoxyinosine 5'-phosphate + Diphosphate (R03531, EC 3.6.1.66). Catalysed by XTP/dITP diphosphohydrolase: SSARUM_004029.
* 2',3'-Cyclic AMP => 3'-AMP. 2',3'-Cyclic AMP + H2O <=> 3'-AMP (R03537, EC 3.1.4.16). Catalysed by 2',3'-cyclic-nucleotide 2'-phosphodiesterase / 3'-nucleotidase: SSARUM_000348, SSARUM_001178.
* 3'-AMP => Adenosine. 3'-AMP + H2O <=> Adenosine + Orthophosphate (R01562, EC 3.1.3.6). Catalysed by 2',3'-cyclic-nucleotide 2'-phosphodiesterase / 3'-nucleotidase: SSARUM_000348, SSARUM_001178; 5'/3'-nucleotidase: surE.
* 2',3'-Cyclic GMP => Guanosine 3'-phosphate. 2',3'-Cyclic GMP + H2O <=> Guanosine 3'-phosphate (R05135, EC 3.1.4.16). Catalysed by 2',3'-cyclic-nucleotide 2'-phosphodiesterase / 3'-nucleotidase: SSARUM_000348, SSARUM_001178.
* Guanosine 3'-phosphate => Guanosine. Guanosine 3'-phosphate + H2O <=> Guanosine + Orthophosphate (R02148, EC 3.1.3.6). Catalysed by 2',3'-cyclic-nucleotide 2'-phosphodiesterase / 3'-nucleotidase: SSARUM_000348, SSARUM_001178; 5'/3'-nucleotidase: surE.
* Sulfate => Adenylyl sulfate. ATP + Sulfate <=> Diphosphate + Adenylyl sulfate (R00529, EC 2.7.7.4). Catalysed by sulfate adenylyltransferase subunit 1: cysN (SSARUM_000741); sulfate adenylyltransferase subunit 2: cysD (SSARUM_000740).
* Adenylyl sulfate => 3'-Phosphoadenylyl sulfate. ATP + Adenylyl sulfate <=> ADP + 3'-Phosphoadenylyl sulfate (R00509, EC 2.7.1.25). Catalysed by adenylylsulfate kinase: cysC (SSARUM_000742).

Name of this pathway: Purine metabolism - Serratia sarumanii
KEGG pathway ssar00230
Class: Metabolism > Nucleotide metabolism

[Modules complete in this genome]
* De novo purine biosynthesis, PRPP + glutamine => IMP (M00048)
* Adenine ribonucleotide biosynthesis, IMP => ADP,ATP (M00049)
* Guanine ribonucleotide biosynthesis, IMP => GDP,GTP (M00050)
* Deoxyribonucleotide biosynthesis, ADP/GDP/CDP/UDP => dATP/dGTP/dCTP/dUTP (M00053)
* PRPP biosynthesis, ribose-5P => PRPP (M00005)
